# Hippo signaling pathway - Canis lupus familiaris (dog)
KEGG pathway cfa04390
Organism: Canis lupus familiaris (dog) (Eukaryotes > Animals > Mammals > Carnivora)
Genes are placed on KEGG's reference pathway by orthology. The organism may not use every step.
Class: Environmental Information Processing > Signal transduction

Hippo signaling is an evolutionarily conserved signaling pathway that controls organ size from flies to humans. In humans and mice, the pathway consists of the MST1 and MST2 kinases, their cofactor Salvador and LATS1 and LATS2. In response to high cell densities, activated LATS1/2 phosphorylates the transcriptional coactivators YAP and TAZ, promoting its cytoplasmic localization, leading to cell apoptosis and restricting organ size overgrowth. When the Hippo pathway is inactivated at low cell density, YAP/TAZ translocates into the nucleus to bind to the transcription enhancer factor (TEAD/TEF) family of transcriptional factors to promote cell growth and proliferation. YAP/TAZ also interacts with other transcriptional factors or signaling molecules, by which Hippo pathway-mediated processes are interconnected with those of other key signaling cascades, such as those mediated by TGF-beta and Wnt growth factors.

Interactions and regulation (reference wiring, genes placed by orthology)
* CRB1/CRB2 binds CRB1/CRB2.
* CDH1/489647 [CDH1] binds CDH1/489647 [CDH1].
* PARD3 binds PARD6G/PARD6B/PARD6A.
* PARD6G/PARD6B/PARD6A binds PRKCZ/PRKCI.
* PATJ binds PALS1.
* PALS1 binds AMOT.
* AMOT binds YAP1/WWTR1.
* WTIP/LIMD1/AJUBA inhibits SAV1 and LATS1/LATS2.
* LATS1/LATS2 inhibits YAP1/WWTR1 by phosphorylation.
* The complex of LLGL1/LLGL2 + SCRIB + DLG1 group (DLG1, DLG2, DLG3, DLG4, DLG5) indirectly inhibits YAP1/WWTR1.
* The complex of WWC1 + NF2 + FRMD1/FRMD6 indirectly activates STK3.
* STK3 activates LATS1/LATS2 and MOB1B/MOB1A by phosphorylation.
* FBXW11/BTRC inhibits YAP1/WWTR1.
* CSNK1D/CSNK1E inhibits YAP1/WWTR1.
* The complex of YAP1/WWTR1 + TP73 induces expression of BBC3.
* The complex of YAP1/WWTR1 + TEAD3 group (TEAD3, TEAD2, TEAD1, TEAD4) induces expression of CCN2 and GLI2.
* TGFB1/TGFB2/TGFB3 activates TGFBR1/TGFBR2.
* TGFBR1/TGFBR2 activates SMAD2/SMAD3 by phosphorylation.
* SMAD2/SMAD3 activates BMPR1A/BMPR1B/BMPR2 and SMAD1 by phosphorylation.
* SMAD2/SMAD3 binds SMAD4.
* BMPR1A/BMPR1B/BMPR2 activates SMAD1 by phosphorylation.
* SMAD1 binds SMAD4.
* The complex of SMAD7 + YAP1 inhibits TGFBR1/TGFBR2 and SMAD2/SMAD3.
* RASSF6 inhibits STK3.
* RASSF1 activates STK3.
* PPP2CA group (PPP2CA, PPP2CB, PPP2R1B, PPP2R1A, PPP2R2A, PPP2R2B, PPP2R2D, PPP2R2C) inhibits STK3 by dephosphorylation.
* PPP2CA group activates YAP1/WWTR1 by dephosphorylation.
* The complex of PPP1CC/PPP1CB/PPP1CA + TP53BP2 activates YAP1/WWTR1 by dephosphorylation.
* YAP1/WWTR1 induces expression of AREG, BIRC5, AFP/482194 [AFP], ITGB2 and FGF1.
* The complex of SMAD4 + YAP1/WWTR1 + SMAD2/SMAD3 induces expression of SMAD7, SERPINE1 and CCN2.
* BMP2 group (BMP2, BMP4, BMP5, BMP6, BMP7, GDF5, GDF7, AMH, 100855618 [BMP8], 607768 [BMP8]) activates BMPR1A/BMPR1B/BMPR2.
* WNT1 group (WNT1, WNT2B, WNT2, WNT3A, WNT3, WNT4, WNT5A, WNT5B, WNT6, WNT7B, WNT7A, WNT8A, WNT8B, WNT9A, WNT9B, WNT10B, WNT10A, WNT11, WNT16) activates FZD1 group (FZD1, FZD7, FZD2, FZD3, FZD4, FZD8, FZD6, FZD10, FZD9, 119863906 [FZD5_8]).
* FZD1 group activates DVL1/DVL3/DVL2.
* The complex of CSNK1D/CSNK1E + DVL1/DVL3/DVL2 inhibits GSK3B.
* GSK3B inhibits the complex of CTNNB1 + APC/APC2 + AXIN1/AXIN2 by phosphorylation.
* The complex of WWTR1 + YWHAZ group (YWHAZ, YWHAB, YWHAQ, YWHAE, YWHAH, YWHAG, 100855903 [YWHAB_Q_Z], 479459 [YWHAB_Q_Z], 609669 [YWHAB_Q_Z], 608573 [YWHAE]) inhibits CSNK1D/CSNK1E.
* CTNNB1 activates TCF7 group (TCF7, TCF7L1, TCF7L2, LEF1).
* The complex of SMAD1 + SMAD4 + YAP1 induces expression of ID1 and ID2/102151783 [ID2].
* The complex of TCF7 group + TEAD3 group + YAP1 induces expression of AXIN1/AXIN2, NKD1/NKD2, MYC, CCND1/CCND2/CCND3, SOX2, SNAI2 and BIRC2/BIRC3/BIRC5.
* ACTB/ACTG1 indirectly activates STK3.
* CTNNA1/CTNNA2/CTNNA3 activates YWHAZ group.
* YWHAZ group binds YAP1/WWTR1.

Genes
* WNT2B (483220): protein Wnt-2b [K00182]
* WNT2 (612141): protein Wnt-2 [K00182]
* WNT3A (482208): protein Wnt-3a [K00312]
* WNT3 (609107): proto-oncogene Wnt-3 [K00312]
* WNT4 (612367): protein Wnt-4 isoform X1 [K00408]
* WNT5A (484721): protein Wnt-5a precursor [K00444]
* WNT5B (486756): protein Wnt-5b [K00444]
* WNT6 (488527): protein Wnt-6 [K00445]
* WNT7B (481206): protein Wnt-7b isoform X4 [K00572]
* WNT7A (607180): protein Wnt-7a [K00572]
* WNT8A (100855884): protein Wnt-8a isoform X2 [K00714]
* WNT8B (486841): protein Wnt-8b [K00714]
* WNT9A (482209): protein Wnt-9a isoform X1 [K01064]
* WNT9B (490919): protein Wnt-9b [K01064]
* WNT10B (486561): protein Wnt-10b [K01357]
* WNT10A (488528): protein Wnt-10a [K01357]
* WNT11 (485183): protein Wnt-11 [K01384]
* WNT16 (612328): protein Wnt-16 isoform X3 [K01558]
* APC (479139): adenomatous polyposis coli protein isoform X1 [K02085]
* APC2 (485084): adenomatous polyposis coli protein 2 isoform X3 [K02085]
* CTNNB1 (477032): catenin beta-1 [K02105]
* AXIN1 (490099): axin-1 isoform X1 [K02157]
* FZD2 (490937): frizzled-2 [K02235]
* FZD3 (486093): frizzled-3 isoform X1 [K02329]
* DVL1 (100855811): segment polarity protein dishevelled homolog DVL-1 isoform X2 [K02353]
* DVL3 (478650): segment polarity protein dishevelled homolog DVL-3 isoform X1 [K02353]
* DVL2 (489464): segment polarity protein dishevelled homolog DVL-2 isoform X4 [K02353]
* FZD4 (485149): frizzled-4 [K02354]
* 119863906: LOW QUALITY PROTEIN: frizzled-5 [K02375]
* FZD8 (487073): frizzled-8 [K02375]
* FZD6 (403610): frizzled-6 precursor [K02376]
* FZD1 (482294): frizzled-1 [K02432]
* FZD7 (488478): frizzled-7 [K02432]
* TCF7 (481506): LOW QUALITY PROTEIN: transcription factor 7 [K02620]
* FZD10 (486232): frizzled-10 [K02842]
* FZD9 (489809): frizzled-9 [K02842]
* GSK3B (478575): glycogen synthase kinase-3 beta isoform X13 [K03083; EC 2.7.11.26]
* WNT1 (486560): proto-oncogene Wnt-1 [K03209]
* NKD1 (487288): protein naked cuticle homolog 1 isoform X3 [K03213]
* NKD2 (488070): protein naked cuticle homolog 2 [K03213]
* FBXW11 (479291): F-box/WD repeat-containing protein 11 isoform X5 [K03362]
* BTRC (486851): F-box/WD repeat-containing protein 1A isoform X2 [K03362]
* PPP2R1B (479444): serine/threonine-protein phosphatase 2A 65 kDa regulatory subunit A beta isoform isoform X1 [K03456]
* PPP2R1A (484335): serine/threonine-protein phosphatase 2A 65 kDa regulatory subunit A alpha isoform isoform X1 [K03456]
* SERPINE1 (403476): plasminogen activator inhibitor 1 precursor [K03982]
* PARD3 (477953): partitioning defective 3 homolog isoform X1 [K04237]
* PPP2R2A (477374): serine/threonine-protein phosphatase 2A 55 kDa regulatory subunit B alpha isoform isoform X6 [K04354]
* PPP2R2B (478053): serine/threonine-protein phosphatase 2A 55 kDa regulatory subunit B beta isoform isoform X2 [K04354]
* PPP2R2D (491587): serine/threonine-protein phosphatase 2A 55 kDa regulatory subunit B delta isoform isoform X2 [K04354]
* PPP2R2C (610262): protein phosphatase 2, regulatory subunit B, gamma isoform X2 [K04354]
* MYC (403924): myc proto-oncogene protein [K04377]
* PPP2CA (403608): serine/threonine-protein phosphatase 2A catalytic subunit alpha isoform [K04382; EC 3.1.3.16]
* PPP2CB (482873): serine/threonine-protein phosphatase 2A catalytic subunit beta isoform [K04382; EC 3.1.3.16]
* AXIN2 (490903): axin-2 isoform X1 [K04385]
* TGFBR2 (477039): TGF-beta receptor type-2 isoform X2 [K04388; EC 2.7.11.30]
* STK3 (475045): serine/threonine-protein kinase 3 isoform X2 [K04412]
* TCF7L1 (612070): transcription factor 7-like 1 isoform X1 [K04490]
* TCF7L2 (486894): transcription factor 7-like 2 isoform X22 [K04491]
* LEF1 (478507): lymphoid enhancer-binding factor 1 isoform X1 [K04492]
* SMAD2 (480144): mothers against decapentaplegic homolog 2 isoform X1 [K04500]
* SMAD4 (476196): mothers against decapentaplegic homolog 4 isoform X2 [K04501]
* CCND1 (449028): G1/S-specific cyclin-D1 [K04503]
* BMP4 (490695): bone morphogenetic protein 4 precursor [K04662]
* BMP5 (474944): bone morphogenetic protein 5 [K04663]
* GDF5 (485850): growth/differentiation factor 5 [K04664]
* AMH (485072): muellerian-inhibiting factor precursor [K04665]
* BMPR2 (478875): bone morphogenetic protein receptor type-2 [K04671; EC 2.7.11.30]
* BMPR1A (489077): bone morphogenetic protein receptor type-1A [K04673; EC 2.7.11.30]
* TGFBR1 (481628): TGF-beta receptor type-1 isoform X1 [K04674; EC 2.7.11.30]
* SMAD1 (475456): mothers against decapentaplegic homolog 1 [K04676]
* ID1 (609779): DNA-binding protein inhibitor ID-1 [K04680]
* CDH1 (442858): cadherin-1 precursor [K05689]
* 489647: cadherin-1-like [K05689]
* CTNNA1 (474698): catenin alpha-1 [K05691]
* CTNNA2 (483088): catenin alpha-2 isoform X1 [K05691]
* CTNNA3 (489008): catenin alpha-3 isoform X1 [K05691]
* ACTB (403580): actin, cytoplasmic 1 [K05692]
* ACTG1 (442937): actin, gamma 1 [K05692]
* ACTG1 (475923): actin, cytoplasmic 2 [K05692]
* SNAI2 (486940): zinc finger protein SNAI2 [K05706]
* PRKCI (478686): protein kinase C iota type isoform X2 [K06069; EC 2.7.11.13]
* PALS1 (490740): MAGUK p55 subfamily member 5 isoform X1 [K06091]
* PATJ (479550): InaD-like protein [K06092]
* PARD6G (483923): partitioning defective 6 homolog gamma [K06093]
* PARD6B (485926): partitioning defective 6 homolog beta [K06093]
* PARD6A (489756): partitioning defective 6 homolog alpha isoform X2 [K06093]
* LLGL1 (489538): lethal(2) giant larvae protein homolog 1 [K06094]
* LLGL2 (609568): LLGL scribble cell polarity complex component 2 [K06094]
* PPP1CC (403557): serine/threonine-protein phosphatase PP1-gamma catalytic subunit [K06269; EC 3.1.3.16]
* PPP1CB (403558): serine/threonine-protein phosphatase PP1-beta catalytic subunit [K06269; EC 3.1.3.16]
* PPP1CA (403609): serine/threonine-protein phosphatase PP1-alpha catalytic subunit [K06269; EC 3.1.3.16]
* ITGB2 (403770): integrin beta-2 isoform X1 [K06464]
* YWHAE (480645): 14-3-3 protein epsilon isoform X2 [K06630]
* 608573: LOW QUALITY PROTEIN: 14-3-3 protein epsilon-like [K06630]
* MOB1B (482187): MOB kinase activator 1 [K06685]
* MOB1A (612924): MOB kinase activator 1 [K06685]
* CCN2 (476202): CCN family member 2 [K06827]
* BIRC5 (442936): baculoviral IAP repeat-containing protein 5 [K08731]
* LATS1 (476241): serine/threonine-protein kinase LATS1 [K08791; EC 2.7.11.1]
* LATS2 (477343): serine/threonine-protein kinase LATS2 isoform X2 [K08791; EC 2.7.11.1]
* CSNK1D (475928): casein kinase I isoform X1 [K08959; EC 2.7.11.1]
* CSNK1E (474510): casein kinase I isoform X1 [K08960; EC 2.7.11.1]
* TEAD3 (100855973): transcriptional enhancer factor TEF-5 isoform X7 [K09448]
* TEAD2 (484381): transcriptional enhancer factor TEF-4 isoform X1 [K09448]
* TEAD1 (610713): transcriptional enhancer factor TEF-1 isoform X1 [K09448]
* TEAD4 (611826): transcriptional enhancer factor TEF-3 isoform X3 [K09448]
* AREG (475176): amphiregulin isoform X3 [K09782]
* RASSF1 (607929): Ras association (RalGDS/AF-6) domain family member 1 [K09850]
* RASSF6 (482195): Ras association domain-containing protein 6 [K09854]
* BBC3 (612153): bcl-2-binding component 3 [K10132]
* TP73 (489620): tumor protein p73 isoform X28 [K10148]
* CCND2 (611782): G1/S-specific cyclin-D2 [K10151]
* CCND3 (608847): G1/S-specific cyclin-D3 isoform X3 [K10152]
* DLG4 (489462): disks large homolog 4 isoform X1 [K11828]
* DLG2 (485158): disks large homolog 2 isoform X32 [K12075]
* DLG1 (488036): disks large homolog 1 isoform X18 [K12076]
* TGFB1 (403998): transforming growth factor beta-1 proprotein isoform X1 [K13375]
* TGFB2 (488596): transforming growth factor beta-2 proprotein isoform X3 [K13376]
* TGFB3 (490796): transforming growth factor beta-3 proprotein [K13377]
* BMPR1B (478484): bone morphogenetic protein receptor type-1B [K13578; EC 2.7.11.30]
* BIRC2 (479464): baculoviral IAP repeat-containing protein 2 [K16060]
* BIRC3 (489433): baculoviral IAP repeat-containing protein 3 [K16060]
* AFP (403551): alpha-fetoprotein [K16144]
* 482194: alpha-fetoprotein [K16144]
* SCRIB (100685037): protein scribble homolog isoform X1 [K16175]
* 100855903: 14-3-3 protein zeta/delta-like isoform X3 [K16197]
* YWHAZ (475864): 14-3-3 protein zeta/delta [K16197]
* YWHAB (477237): 14-3-3 protein beta/alpha [K16197]
* 479459: LOW QUALITY PROTEIN: 14-3-3 protein theta-like [K16197]
* YWHAQ (607060): 14-3-3 protein theta [K16197]
* 609669: LOW QUALITY PROTEIN: 14-3-3 protein zeta/delta-like [K16197]
* YWHAH (100687866): 14-3-3 protein eta [K16198]
* YWHAG (489818): 14-3-3 protein gamma [K16198]
* BMP6 (478715): LOW QUALITY PROTEIN: bone morphogenetic protein 6 [K16620]
* BMP7 (477270): bone morphogenetic protein 7 precursor [K16621]
* 100855618: bone morphogenetic protein 8B isoform X2 [K16622]
* 607768: LOW QUALITY PROTEIN: bone morphogenetic protein 8A [K16622]
* CRB1 (490260): protein crumbs [K16681]
* CRB2 (491341): protein crumbs [K16681]
* WTIP (100683350): Wilms tumor protein 1-interacting protein isoform X2 [K16682]
* LIMD1 (100856566): LIM domain-containing protein 1 isoform X5 [K16682]
* AJUBA (480244): LIM domain-containing protein ajuba isoform X1 [K16682]
* NF2 (477535): merlin isoform X2 [K16684]
* WWC1 (479297): protein KIBRA [K16685]
* SAV1 (480319): scaffold protein salvador [K16686]
* YAP1 (479465): transcriptional coactivator YAP1 [K16687]
* SOX2 (488092): transcription factor SOX-2 [K16796]
* GLI2 (100682984): zinc finger protein GLI2 isoform X7 [K16798]
* AMOT (481022): angiomotin [K16819]
* WWTR1 (609743): WW domain-containing transcription regulator protein 1 [K16820]
* FRMD1 (484086): FERM domain-containing protein 1 [K16821]
* FRMD6 (490688): FERM domain-containing protein 6 [K16822]
* TP53BP2 (490397): apoptosis-stimulating of p53 protein 2 isoform X4 [K16823]
* ID2 (100686903): DNA-binding protein inhibitor ID-2 [K17693]
* 102151783: LOW QUALITY PROTEIN: DNA-binding protein inhibitor ID-2 [K17693]
* FGF1 (607724): fibroblast growth factor 1 isoform X2 [K18496]
* PRKCZ (479577): protein kinase C zeta type isoform X5 [K18952; EC 2.7.11.13]
* SMAD7 (490570): mothers against decapentaplegic homolog 7 isoform X2 [K19631]
* GDF7 (102152821): LOW QUALITY PROTEIN: growth/differentiation factor 7 [K20013]
* DLG3 (491942): disks large homolog 3 isoform X1 [K21098]
* BMP2 (477162): bone morphogenetic protein 2 isoform X1 [K21283]
* SMAD3 (610902): mothers against decapentaplegic homolog 3 [K23605]
* DLG5 (489061): discs large protein 5 [K24050]
